Non-homologous end-joining - Babylonia areolata (ivory shell)
KEGG pathway barl03450
Organism: Babylonia areolata (ivory shell) (Eukaryotes > Animals > other Protostomes > Mollusks)
Genes are placed on KEGG's reference pathway by orthology. The organism may not use every step.
Only part of this genome's gene assignments is listed here.
Class: Genetic Information Processing > Replication and repair

Nonhomologous end joining (NHEJ) eliminates DNA double-strand breaks (DSBs) by direct ligation. NHEJ involves binding of the KU heterodimer to double-stranded DNA ends, recruitment of DNA-PKcs (MRX complex in yeast), processing of ends, and recruitment of the DNA ligase IV (LIG4)-XRCC4 complex, which brings about ligation. A recent study shows that bacteria accomplish NHEJ using just two proteins (Ku and DNA ligase), whereas eukaryotes require many factors. NHEJ repairs DSBs at all stages of the cell cycle, bringing about the ligation of two DNA DSBs without the need for sequence homology, and so is error-prone.

Genes:
* 143274855: DNA polymerase lambda [K03512; EC 2.7.7.7, 4.2.99.-]
* 143285469: flap endonuclease-1 [K04799; EC 3.1.-.-]
* 143295277: DNA ligase 4 [K10777; EC 6.5.1.1]
* 143286894: ATP-dependent DNA helicase 2 subunit 1 [K10884]
* 143301382: DNA-repair protein XRCC4 [K10886]
* 143290404: non-homologous end-joining factor 1 [K10980]
